Organism: Physcomitrium patens
Source: MapMan bin assignment (PLAZA 5.0)

Genes assigned to this bin (2):
- LOC112292453 (importin beta-like SAD2)
- LOC112286877 (importin beta-like SAD2)

MapMan bin: Protein translocation > nucleus > nucleocytoplasmic transport > cargo receptor activities > import karyopherin (SAD2/EMA1)
Identifier: 23.5.1.2.8
Parent bin: Protein translocation > nucleus > nucleocytoplasmic transport > cargo receptor activities
